Nucleotide Salvage Pathway in Afipia felis ATCC 53690
Subsystem of EMBL GEMs Afipia felis ATCC 53690, a genome-scale metabolic model of Afipia felis ATCC 53690. It holds 75 reactions and 49 genes.
The model file names no subsystems; reactions are grouped by the subsystem or pathway that their identifiers have in BiGG, VMH, KEGG or MetaCyc, so a group may be only a fragment of its pathway.

reaction | equation | compartment | EC | gene rule | PMID
Adenylate kinase | AMP + ATP <-> 2 ADP | cytosol | 2.7.4.3 | WP_002715390.1 | -
Adentylate kinase (GTP) | AMP + GTP <-> ADP + GDP | cytosol | 2.7.4.4 | WP_002715390.1 | -
Adenylate cyclase | ATP -> CAMP + Diphosphate | cytosol | 4.6.1.1 | WP_002716693.1 | -
3',5'-cyclic-nucleotide phosphodiesterase | CAMP + H2O -> AMP + H+ | cytosol | 3.1.4.53 | WP_002715314.1 or WP_002716921.1 | -
ADPribose diphosphatase | ADPribose + H2O -> AMP + 2 H+ + Alpha-D-Ribose 5-phosphate | cytosol | 3.6.1.13 | WP_002716566.1 or WP_002716648.1 | -
ATP amine hydrolysis (spontaneous) | ATP + H+ + H2O -> ITP + Ammonium | cytosol | 3.5.4.18 | none (spontaneous) | -
Adentylate kinase (ITP) | AMP + ITP <-> ADP + IDP | cytosol | - | WP_002715390.1 | -
Nucleoside triphosphate pyrophosphorylase (itp) | H2O + ITP -> H+ + IMP + Diphosphate | cytosol | 3.6.1.8 | WP_002717773.1 | -
5'-nucleotidase (IMP) | H2O + IMP -> Inosine + Phosphate | cytosol | 3.1.3.5 | WP_002716489.1 | -
Purine-nucleoside phosphorylase (Inosine) | Inosine + Phosphate <-> Hypoxanthine + Alpha-D-Ribose 1-phosphate | cytosol | 2.4.2.15 | - | -
Hypoxanthine dehydrogenase | H2O + Hypoxanthine + NAD+ -> H+ + NADH + Xanthine | cytosol | 1.17.1.4 | WP_002715259.1 or WP_002717733.1 or WP_002718852.1 or (WP_002718692.1 and WP_002718693.1) | -
Purine-nucleoside phosphorylase (Xanthosine) | Phosphate + Xanthosine <-> Alpha-D-Ribose 1-phosphate + Xanthine | cytosol | 2.4.2.1 | - | -
Purine-nucleoside phosphorylase (Adenosine) | Adenosine + Phosphate <-> Adenine + Alpha-D-Ribose 1-phosphate | cytosol | 2.4.2.1 | WP_081602520.1 | -
Adenine phosphoribosyltransferase | Adenine + 5-Phospho-alpha-D-ribose 1-diphosphate -> AMP + Diphosphate | cytosol | 2.4.2.8 | WP_002716625.1 | -
Purine-nucleoside phosphorylase (Guanosine) | Guanosine + Phosphate <-> Guanine + Alpha-D-Ribose 1-phosphate | cytosol | 2.4.2.15 | - | -
Guanine deaminase | Guanine + H+ + H2O -> Ammonium + Xanthine | cytosol | 3.5.4.3 | WP_002717050.1 | -
Xanthine dehydrogenase | H2O + NAD+ + Xanthine -> H+ + NADH + Urate | cytosol | 1.17.1.4 | WP_002715259.1 or WP_002717733.1 or WP_002718852.1 or (WP_002718692.1 and WP_002718693.1) | -
Xanthine phosphoribosyltransferase | 5-Phospho-alpha-D-ribose 1-diphosphate + Xanthine -> Diphosphate + Xanthosine 5'-phosphate | cytosol | 2.4.2.8 | WP_002715289.1 | -
5'-nucleotidase (XMP) | H2O + Xanthosine 5'-phosphate -> Phosphate + Xanthosine | cytosol | 3.1.3.5 | WP_002716489.1 | -
Guanine phosphoribosyltransferase | Guanine + 5-Phospho-alpha-D-ribose 1-diphosphate -> GMP + Diphosphate | cytosol | 2.4.2.8 | WP_002715289.1 | -
Guanylate kinase (GMP:ATP) | ATP + GMP <-> ADP + GDP | cytosol | 2.7.4.8 | WP_002716121.1 or WP_002717921.1 | -
5'-nucleotidase (GMP) | GMP + H2O -> Guanosine + Phosphate | cytosol | 3.1.3.5 | WP_002716489.1 | -
Pyrimidine-nucleoside phosphorylase (uracil) | Phosphate + Uridine <-> Alpha-D-Ribose 1-phosphate + Uracil | cytosol | 2.4.2.3 | - | -
Deoxyuridine phosphorylase | Deoxyuridine + Phosphate <-> 2-Deoxy-D-ribose 1-phosphate + Uracil | cytosol | 2.4.2.4 | WP_002717333.1 | -
Thymidine phosphorylase | Phosphate + Thymidine <-> 2-Deoxy-D-ribose 1-phosphate + Thymine | cytosol | 2.4.2.4 | WP_002717333.1 | -
Hypoxanthine phosphoribosyltransferase (Hypoxanthine) | Hypoxanthine + 5-Phospho-alpha-D-ribose 1-diphosphate -> IMP + Diphosphate | cytosol | 2.4.2.8 | WP_002715289.1 | -
Cytosine deaminase | Cytosine + H+ + H2O -> Ammonium + Uracil | cytosol | 3.5.4.1 | WP_002716503.1 or WP_002717081.1 | -
Cytidylate kinase (CMP) | ATP + CMP <-> ADP + CDP | cytosol | 2.7.4.25 | WP_002717694.1 | -
Nucleoside-diphosphate kinase (ATP:CDP) | ATP + CDP <-> ADP + CTP | cytosol | 2.7.4.6 | WP_002715390.1 or WP_002716107.1 | -
Nucleoside triphosphate pyrophosphorylase (ctp) | CTP + H2O -> CMP + H+ + Diphosphate | cytosol | 3.6.1.8 | WP_002715896.1 or WP_002718224.1 | -
Ribonucleoside-diphosphate reductase (CDP) | CDP + Reduced thioredoxin -> DCDP + H2O + Oxidized thioredoxin | cytosol | 1.17.4.1 | WP_002717684.1 or WP_040308134.1 or (WP_002716442.1 and WP_002716443.1) | -
Cytidylate kinase (dCMP) | ATP + DCMP <-> ADP + DCDP | cytosol | 2.7.4.25 | WP_002717694.1 | -
Nucleoside-diphosphate kinase (ATP:dCDP) | ATP + DCDP <-> ADP + DCTP | cytosol | 2.7.4.6 | WP_002715390.1 or WP_002716107.1 | -
Nucleoside triphosphate pyrophosphorylase (dctp) | DCTP + H2O -> DCMP + H+ + Diphosphate | cytosol | 3.6.1.65 | WP_002715896.1 or WP_002718224.1 | -
5'-nucleotidase (dCMP) | DCMP + H2O -> Deoxycytidine + Phosphate | cytosol | 3.1.3.89 | WP_002716489.1 | -
Diguanylate cyclase | 2 GTP -> 2 Diphosphate + Cyclic diguanosine monophosphate | cytosol | - | WP_002715314.1 or WP_002715481.1 or WP_002716037.1 or WP_002716075.1 or WP_002716505.1 or WP_002716507.1 or WP_002717181.1 or WP_002717816.1 or WP_002718490.1 or WP_002718774.1 or WP_002718927.1 or WP_040307839.1 | -
GTP amine hydrolysis (spontaneous) | GTP + H+ + H2O -> Ammonium + XTP | cytosol | - | none (spontaneous) | -
Nucleoside triphosphate pyrophosphorylase (xtp) | H2O + XTP -> H+ + Diphosphate + Xanthosine 5'-phosphate | cytosol | 3.6.1.66 | WP_002717773.1 | -
Guanylate cyclase | GTP -> 3',5'-Cyclic GMP + Diphosphate | cytosol | 4.6.1.2 | WP_002716693.1 | -
3',5'-cyclic-nucleotide phosphodiesterase | 3',5'-Cyclic GMP + H2O -> GMP + H+ | cytosol | 3.1.4.35 | WP_002716921.1 | -
Linear diguanylate phosphodiesterase | H2O + 5-Phosphoguanylyl(3->5)guanosine -> 2 GMP + H+ | cytosol | - | - | -
Nucleoside-diphosphate kinase (ATP:GDP) | ATP + GDP <-> ADP + GTP | cytosol | 2.7.4.6 | WP_002715390.1 or WP_002716107.1 | -
Nucleoside-diphosphate kinase (ATP:UDP) | ATP + UDP <-> ADP + UTP | cytosol | 2.7.4.6 | WP_002715390.1 or WP_002716107.1 | -
Nucleoside triphosphate pyrophosphorylase (utp) | H2O + UTP -> H+ + Diphosphate + UMP | cytosol | 3.6.1.8 | WP_002715896.1 | -
5'-nucleotidase (UMP) | H2O + UMP -> Phosphate + Uridine | cytosol | 3.1.3.5 | WP_002716489.1 or WP_002718323.1 | -
UMP kinase | ATP + UMP <-> ADP + UDP | cytosol | 2.7.4.4 | WP_002715655.1 or WP_002717694.1 | -
Nicotinate-nucleotide adenylyltransferase | ATP + H+ + Nicotinate D-ribonucleotide <-> Deamino-NAD+ + Diphosphate | cytosol | 2.7.7.18 | WP_002717531.1 | -
5'-nucleotidase (CMP) | CMP + H2O -> Cytidine + Phosphate | cytosol | 3.1.3.91 | WP_002716489.1 or WP_002718323.1 | -
5'-nucleotidase (AMP) | AMP + H2O -> Adenosine + Phosphate | cytosol | 3.1.3.5 | WP_002716489.1 | -
Adenosine kinase | Adenosine + ATP -> ADP + AMP + H+ | cytosol | 2.7.1.74 | WP_002715390.1 | -
Nucleoside triphosphate pyrophosphorylase (gtp) | GTP + H2O -> GMP + H+ + Diphosphate | cytosol | 3.6.1.8 | WP_002715896.1 or WP_002718224.1 | -
Nucleoside triphosphate pyrophosphorylase (atp) | ATP + H2O -> AMP + H+ + Diphosphate | cytosol | 3.6.1.8 | WP_002715896.1 | -
Ribonucleoside-diphosphate reductase (ADP) | ADP + Reduced thioredoxin -> DADP + H2O + Oxidized thioredoxin | cytosol | 1.17.4.1 | WP_002717684.1 or WP_040308134.1 or (WP_002716442.1 and WP_002716443.1) | -
Deoxyadenylate kinase | ATP + DAMP <-> ADP + DADP | cytosol | 2.7.4.3 | WP_002715390.1 or WP_002716636.1 | -
Nucleoside-diphosphate kinase (ATP:dADP) | ATP + DADP <-> ADP + DATP | cytosol | 2.7.4.6 | WP_002715390.1 or WP_002716107.1 | -
Nucleoside triphosphate pyrophosphorylase (datp) | DATP + H2O -> DAMP + H+ + Diphosphate | cytosol | 3.6.1.19 | WP_002715896.1 | -
5'-nucleotidase (dAMP) | DAMP + H2O -> Deoxyadenosine + Phosphate | cytosol | 3.1.3.89 | WP_002716489.1 | -
Ribonucleoside-diphosphate reductase (GDP) | GDP + Reduced thioredoxin -> DGDP + H2O + Oxidized thioredoxin | cytosol | 1.17.4.1 | WP_002717684.1 or WP_040308134.1 or (WP_002716442.1 and WP_002716443.1) | -
Deoxyguanylate kinase (dGMP:ATP) | ATP + DGMP <-> ADP + DGDP | cytosol | 2.7.4.8 | WP_002716121.1 or WP_002717921.1 | -
Nucleoside-diphosphate kinase (ATP:dGDP) | ATP + DGDP <-> ADP + DGTP | cytosol | 2.7.4.6 | WP_002715390.1 or WP_002716107.1 | -
Nucleoside triphosphate pyrophosphorylase (dgtp) | DGTP + H2O -> DGMP + H+ + Diphosphate | cytosol | 3.6.1.19 | WP_002715896.1 or WP_002718224.1 | -
5'-nucleotidase (dGMP) | DGMP + H2O -> Deoxyguanosine + Phosphate | cytosol | 3.1.3.89 | WP_002716489.1 | -
Nucleoside triphosphate tripolyhydrolase | DGTP + H2O -> Deoxyguanosine + Inorganic triphosphate | cytosol | 3.1.5.1 | WP_002715708.1 | -
Ribonucleoside-diphosphate reductase (UDP) | Reduced thioredoxin + UDP -> DUDP + H2O + Oxidized thioredoxin | cytosol | 1.17.4.1 | WP_002717684.1 or WP_040308134.1 or (WP_002716442.1 and WP_002716443.1) | -
Nucleoside-diphosphate kinase (ATP:dUDP) | ATP + DUDP <-> ADP + DUTP | cytosol | 2.7.4.6 | WP_002715390.1 or WP_002716107.1 | -
DUTP diphosphatase | DUTP + H2O -> DUMP + H+ + Diphosphate | cytosol | 3.6.1.23 | WP_002717677.1 | -
5'-nucleotidase (dUMP) | DUMP + H2O -> Deoxyuridine + Phosphate | cytosol | 3.1.3.89 | WP_002716489.1 | -
Deoxyuridine kinase (ATP:Deoxyuridine) | ATP + Deoxyuridine -> ADP + DUMP + H+ | cytosol | 2.7.1.21 | - | -
Thymidylate synthase | DUMP + 5,10-Methylenetetrahydrofolate -> 7,8-Dihydrofolate + DTMP | cytosol | 2.1.1.45 | WP_002718960.1 | -
DTMP kinase | ATP + DTMP <-> ADP + DTDP | cytosol | 2.7.4.9 | WP_002715851.1 | -
Nucleoside-diphosphate kinase (ATP:dTDP) | ATP + DTDP <-> ADP + DTTP | cytosol | 2.7.4.6 | WP_002715390.1 or WP_002716107.1 | -
Nucleoside triphosphate pyrophosphorylase (dttp) | DTTP + H2O -> DTMP + H+ + Diphosphate | cytosol | 3.6.1.19 | WP_002715896.1 | -
5'-nucleotidase (dTMP) | DTMP + H2O -> Phosphate + Thymidine | cytosol | 3.1.3.89 | WP_002716489.1 | -
Uridylate kinase (dUMP) | ATP + DUMP <-> ADP + DUDP | cytosol | 2.7.4.9 | WP_002715655.1 | -
Ribonucleoside-triphosphate reductase (GTP) (flavodoxin) | GTP + Flavodoxin (reduced) - obsolete -> DGTP + H2O + Flavodoxin (oxidized) - obsolete | cytosol | - | - | -